Fatty acid biosynthesis in Aquirhabdus parva

Class: Lipid metabolism. Proteins placed by automatic annotation (unreviewed entries).

Member: enoyl-[acyl-carrier-protein] reductase (NADH) (EC 1.3.1.9). Genes: HYN46_07670 (A0A345P613)
  a 2,3-saturated acyl-[ACP] + NAD(+) = a (2E)-enoyl-[ACP] + NADH + H(+) [RHEA:10240]
Member: 3-hydroxyacyl-[acyl-carrier-protein] dehydratase (EC 4.2.1.59). Genes: HYN46_08250 (A0A345P6B8)
  a (3R)-hydroxyacyl-[ACP] = a (2E)-enoyl-[ACP] + H2O [RHEA:13097]
Member: 3-oxoacyl-[acyl-carrier-protein] reductase (EC 1.1.1.100). Genes: HYN46_03930 (A0A345P471)
  a (3R)-hydroxyacyl-[ACP] + NADP(+) = a 3-oxoacyl-[ACP] + NADPH + H(+) [RHEA:17397]
Member: beta-ketoacyl-[acyl-carrier-protein] synthase I (EC 2.3.1.41). Genes: HYN46_08255 (A0A345P6B9)
  a fatty acyl-[ACP] + malonyl-[ACP] + H(+) = a 3-oxoacyl-[ACP] + holo-[ACP] + CO2 [RHEA:22836]
  (3Z)-decenoyl-[ACP] + malonyl-[ACP] + H(+) = 3-oxo-(5Z)-dodecenoyl-[ACP] + holo-[ACP] + CO2 [RHEA:54940]
Other members. Genes: HYN46_01850 (A0A345P381), HYN46_01855 (A0A345P382), acpP (HYN46_03935, A0A345P472), accB (HYN46_06840, A0A345P5K7)
